Tetrahydrofolate interconversion in Chryseomicrobium excrementi

Class: One-carbon metabolism. Proteins placed by automatic annotation (unreviewed entries).

Member: glycine hydroxymethyltransferase (EC 2.1.2.1). Genes: glyA (CQS04_06715, A0A2M9F051)
  (6R)-5,10-methylene-5,6,7,8-tetrahydrofolate + glycine + H2O = (6S)-5,6,7,8-tetrahydrofolate + L-serine [RHEA:15481]
Member: methenyltetrahydrofolate cyclohydrolase (EC 3.5.4.9); methylenetetrahydrofolate dehydrogenase (NADP(+)) (EC 1.5.1.5). Genes: folD (CQS04_01650, A0A2M9F2C1)
  (6R)-5,10-methenyltetrahydrofolate + H2O = (6R)-10-formyltetrahydrofolate + H(+) [RHEA:23700]
  (6R)-5,10-methylene-5,6,7,8-tetrahydrofolate + NADP(+) = (6R)-5,10-methenyltetrahydrofolate + NADPH [RHEA:22812]
Other members. Genes: CQS04_05765 (A0A2M9EZM7)
